tRNA modification in Clostridium acetobutylicum ATCC 824

Genome GCF_000008765.1 (Clostridia); 39 of 67 orthologous groups present.

- DusA, tRNA-dihydrouridine synthase (COG0042; EC 1.3.1.91): CA_RS16455 (WP_010966475.1, 321 aa), CA_RS17760 (WP_010966723.1, 311 aa)
- MiaA, tRNA A37 N6-isopentenylltransferase MiaA (COG0324; EC 2.5.1.75): CA_RS09515 (WP_010965140.1, 309 aa)
- MiaB, tRNA A37 methylthiotransferase MiaB (COG0621; EC 2.8.4.3): CA_RS06775 (WP_010964598.1, 436 aa), CA_RS09410 (WP_010965119.1, 445 aa), CA_RS09530 (WP_010965143.1, 441 aa)
- TsaB, tRNA A37 threonylcarbamoyladenosine modification protein TsaB (COG1214): CA_RS14605 (WP_010966124.1, 237 aa)
- TsaC, tRNA A37 threonylcarbamoyladenosine synthetase subunit TsaC/SUA5/YrdC (COG0009; EC 2.7.7.87): CA_RS14835 (WP_010966166.1, 350 aa)
- TsaD, tRNA A37 threonylcarbamoyltransferase TsaD (COG0533; EC 2.3.1.234): CA_RS04805 (WP_010964219.1, 340 aa)
- TsaE, tRNA A37 threonylcarbamoyladenosine biosynthesis protein TsaE (COG0802): CA_RS14600 (WP_010966123.1, 152 aa)
- TcdA, tRNA A37 threonylcarbamoyladenosine dehydratase (COG1179): CA_RS04840 (WP_010964226.1, 251 aa), CA_RS15040 (WP_010966206.1, 266 aa)
- TrmB, tRNA G46 N7-methylase TrmB (COG0220; EC 2.1.1.33): CA_RS13440 (WP_010965915.1, 211 aa)
- TrmD, tRNA G37 N-methylase TrmD (COG0336; EC 2.1.1.228): CA_RS09125 (WP_010965065.1, 242 aa)
- MnmA, tRNA U34 2-thiouridine synthase MnmA/TrmU, contains the PP-loop ATPase domain (COG0482; EC 2.8.1.13): CA_RS11475 (WP_010965531.1, 355 aa)
- MnmE, tRNA U34 5-carboxymethylaminomethyl modifying GTPase MnmE/TrmE (COG0486): CA_RS19200 (WP_010966994.1, 459 aa)
- MnmG, tRNA U34 5-carboxymethylaminomethyl modifying enzyme MnmG/GidA (COG0445): CA_RS19195 (WP_010966993.1, 626 aa)
- PcnB, tRNA nucleotidyltransferase/poly(A) polymerase (COG0617; EC 2.7.7.72): CA_RS01785 (WP_010963634.1, 458 aa), CA_RS10640 (WP_241393115.1, 391 aa), CA_RS18295 (WP_010966826.1, 209 aa)
- QueA, S-adenosylmethionine:tRNA-ribosyltransferase-isomerase (queuine synthetase) (COG0809; EC 2.4.99.17): CA_RS11720 (WP_010965581.1, 341 aa)
- QueC, 7-cyano-7-deazaguanine synthase (queuosine biosynthesis) (COG0603; EC 6.3.4.20): CA_RS18660 (WP_010966890.1, 222 aa)
- QueD, 6-pyruvoyl-tetrahydropterin synthase (COG0720; EC 4.1.2.50): CA_RS12940 (WP_010965820.1, 118 aa), CA_RS13185 (WP_010965866.1, 159 aa), CA_RS13210 (WP_010965871.1, 1002 aa), CA_RS13230 (WP_010965875.1, 153 aa), CA_RS13265 (WP_010965882.1, 993 aa), CA_RS18645 (WP_010966887.1, 136 aa)
- QueE, 7-carboxy-7-deazaguanine synthase NrdG/QueE (COG0602; EC:4.3.99.3): CA_RS02655 (WP_010963803.1, 153 aa), CA_RS18650 (WP_010966888.1, 221 aa)
- QueG, Epoxyqueuosine reductase QueG (queuosine biosynthesis) (COG1600; EC 1.17.99.6): CA_RS19605 (WP_010890762.1, 343 aa)
- SpoU, tRNA G18 (ribose-2'-O)-methylase SpoU (COG0566; EC 2.1.1.34): CA_RS12085 (WP_010965655.1, 261 aa), CA_RS16200 (WP_010966431.1, 252 aa)
- TadA, tRNA(Arg) A34 adenosine deaminase TadA (COG0590; EC 3.5.4.33): CA_RS00665 (WP_010963450.1, 147 aa)
- RluF, tRNA(Tyr)-35 pseudouridylate synthase RluF (COG1187): CA_RS09595 (WP_010965156.1, 236 aa), CA_RS13800 (WP_010965964.1, 242 aa)
- Tgt, Queuine/archaeosine tRNA-ribosyltransferase (COG0343; EC 2.4.2.29): CA_RS11715 (WP_010965580.1, 376 aa)
- TilS, tRNA(Ile)-lysidine synthase TilS/MesJ or tRNA-C32 2-thiocytidine synthase TtcA (COG0037; EC 6.3.4.19;EC 2.8.1.-): CA_RS16480 (WP_010966480.1, 461 aa)
- TmcAL, tRNA(Met) C34-N4-acetylcytidine synthase TmcAL (COG1323; EC 6.3.4.-): CA_RS09040 (WP_010965048.1, 402 aa)
- Trm4, tRNA-C34 or C48 C5-methylase Trm4/Trm9 (COG0144; EC:2.1.1.229;EC 2.1.1.-): CA_RS08960 (WP_010965032.1, 441 aa)
- TrmA, tRNA/tmRNA/rRNA uracil-C5-methylase, TrmA/RlmC/RlmD family (COG2265; EC 2.1.1.35;EC 2.1.1.189;EC 2.1.1.190): CA_RS02865 (WP_010963844.1, 460 aa), CA_RS07535 (WP_010964744.1, 456 aa)
- Dcm, tRNA-C38 C5-methylase DNMT2/TRDMT1 (COG0270; EC 2.1.1.204): CA_RS06450 (WP_010964535.1, 314 aa), CA_RS07845 (WP_010964810.1, 415 aa)
- CmoB, tRNA-U34 carboxymethyltransferase CmoB (COG0500; EC 2.5.1.-): CA_RS00825 (WP_010963477.1, 386 aa)
- CmoM, tRNA-U34 5-carboxymethoxyuridine methylase CmoM (COG2227; EC:2.1.1.-): CA_RS13175 (WP_014518993.1, 247 aa), CA_RS18820 (WP_010966921.1, 264 aa)
- TapT, tRNA-U47 aminocarboxypropyltransferase TapT (COG1187; EC:2.5.1.25): CA_RS09595 (WP_010965156.1, 236 aa), CA_RS13800 (WP_010965964.1, 242 aa)
- TrmK, tRNA-A22 N1-methylase (COG2384; EC 2.1.1.217): CA_RS06855 (WP_010964614.1, 229 aa)
- TrmL, tRNA(Leu) C34 or U34 (ribose-2'-O)-methylase TrmL, contains SPOUT domain (COG0219; EC 2.1.1.207): CA_RS03780 (WP_010964019.1, 160 aa)
- TrmN6, tRNA1(Val) A37 N6-methylase TrmN6 (COG4123; EC 2.1.1.223): CA_RS01760 (WP_010963629.1, 244 aa)
- TrmR, tRNA 5-hydroxyU34 O-methylase TrmR/YrrM (COG4122; EC 2.1.1.-): CA_RS08765 (WP_010964993.1, 216 aa)
- Trm14, tRNA-G6 N2-methylase Trm14 (COG0116; EC 2.1.1.256): CA_RS01245 (WP_010963546.1, 373 aa)
- TruA, tRNA-U38,U39,U40 pseudouridine synthase TruA (COG0101; EC 5.4.99.12): CA_RS15920 (WP_010966380.1, 244 aa)
- TruB, tRNA-U55 pseudouridine synthase TruB (COG0130; EC 5.4.99.25): CA_RS09370 (WP_010965111.1, 289 aa)
- Tyw1, Wyosine [tRNA(Phe)-imidazoG37] synthetase (COG0731; EC 4.1.3.44): CA_RS08440 (WP_010964929.1, 308 aa)
Not found in this genome: MiaE (COG4445), Bud32 (COG3642), Pcc1 (COG2892), Trm11 (COG1041), MnmC (COG4121), QueFC (COG0780), CCA1 (COG1746), Cgi121 (COG1617), Gcd14 (COG2519), Pus10 (COG1258), SEN2 (COG1676), SelU (COG2603), Tan1 (COG1818), Thg1 (COG4021), TiaS (COG1571), TmcA (COG1444), Trl1 (COG5324), Trm5 (COG2520), Trm7 (COG0293), TrmFO (COG1206), TrmJ (COG0565), TrmO (COG1720), TrmY (COG1901), Trm1 (COG1867), Trm10 (COG2419), TruD (COG0585), Tyw3 (COG1590),  (COG2117)
